Valine, leucine and isoleucine degradation - Rhodoluna lacicola
KEGG pathway rla00280
Organism: Rhodoluna lacicola (Prokaryotes > Bacteria > Actinomycetota > Rhodoluna)
The steps and any description are KEGG's general ones. This genome's genes are matched to them by orthology.
Class: Metabolism > Amino acid metabolism

## Reactions
  L-Leucine <=> 4-Methyl-2-oxopentanoate. L-Leucine + 2-Oxoglutarate <=> 4-Methyl-2-oxopentanoate + L-Glutamate (R01090, EC 2.6.1.42). Catalysed by branched-chain amino acid aminotransferase: Rhola_00010760.
  4-Methyl-2-oxopentanoate + Thiamin diphosphate => 3-Methyl-1-hydroxybutyl-ThPP. 4-Methyl-2-oxopentanoate + Thiamin diphosphate <=> 3-Methyl-1-hydroxybutyl-ThPP + CO2 (R07601, EC 1.2.4.4). Catalysed by 2-oxoisovalerate dehydrogenase E1 component subunit alpha: Rhola_00013820; 2-oxoisovalerate dehydrogenase E1 component subunit beta: Rhola_00013810.
  3-Methyl-1-hydroxybutyl-ThPP + Enzyme N6-(lipoyl)lysine <=> [Dihydrolipoyllysine-residue (2-methylpropanoyl)transferase] S-(3-methylbutanoyl)dihydrolipoyllysine + Thiamin diphosphate (R07602, EC 1.2.4.4). Catalysed by 2-oxoisovalerate dehydrogenase E1 component subunit alpha: Rhola_00013820; 2-oxoisovalerate dehydrogenase E1 component subunit beta: Rhola_00013810.
  [Dihydrolipoyllysine-residue (2-methylpropanoyl)transferase] S-(3-methylbutanoyl)dihydrolipoyllysine => 3-Methylbutanoyl-CoA + Enzyme N6-(dihydrolipoyl)lysine. 3-Methylbutanoyl-CoA + Enzyme N6-(dihydrolipoyl)lysine <=> CoA + [Dihydrolipoyllysine-residue (2-methylpropanoyl)transferase] S-(3-methylbutanoyl)dihydrolipoyllysine (R04097, EC 2.3.1.168). Catalysed by 2-oxoisovalerate dehydrogenase E2 component (dihydrolipoyl transacylase): Rhola_00013800.
  Enzyme N6-(dihydrolipoyl)lysine => Enzyme N6-(lipoyl)lysine. Enzyme N6-(dihydrolipoyl)lysine + NAD+ <=> Enzyme N6-(lipoyl)lysine + NADH + H+ (R07618, EC 1.8.1.4). Catalysed by dihydrolipoyl dehydrogenase: Rhola_00006760.
  Propanoyl-CoA => (S)-Methylmalonyl-CoA. ATP + Propanoyl-CoA + HCO3- <=> ADP + Orthophosphate + (S)-Methylmalonyl-CoA (R01859, EC 6.4.1.3). Catalysed by acetyl-CoA/propionyl-CoA/long-chain acyl-CoA carboxylase, biotin carboxylase, biotin carboxyl carrier protein: Rhola_00011390; propionyl-CoA/long-chain acyl-CoA carboxylase carboxyl transferase subunit: Rhola_00011320.
  3-Methyl-2-oxobutanoic acid + Thiamin diphosphate => 2-Methyl-1-hydroxypropyl-ThPP. 3-Methyl-2-oxobutanoic acid + Thiamin diphosphate <=> 2-Methyl-1-hydroxypropyl-ThPP + CO2 (R07599, EC 1.2.4.4). Catalysed by 2-oxoisovalerate dehydrogenase E1 component subunit alpha: Rhola_00013820; 2-oxoisovalerate dehydrogenase E1 component subunit beta: Rhola_00013810.
  2-Methyl-1-hydroxypropyl-ThPP + Enzyme N6-(lipoyl)lysine <=> [Dihydrolipoyllysine-residue (2-methylpropanoyl)transferase] S-(2-methylpropanoyl)dihydrolipoyllysine + Thiamin diphosphate (R07600, EC 1.2.4.4). Catalysed by 2-oxoisovalerate dehydrogenase E1 component subunit alpha: Rhola_00013820; 2-oxoisovalerate dehydrogenase E1 component subunit beta: Rhola_00013810.
  (S)-3-Methyl-2-oxopentanoic acid + Thiamin diphosphate => 2-Methyl-1-hydroxybutyl-ThPP. (S)-3-Methyl-2-oxopentanoic acid + Thiamin diphosphate <=> 2-Methyl-1-hydroxybutyl-ThPP + CO2 (R07603, EC 1.2.4.4). Catalysed by 2-oxoisovalerate dehydrogenase E1 component subunit alpha: Rhola_00013820; 2-oxoisovalerate dehydrogenase E1 component subunit beta: Rhola_00013810.
  Enzyme N6-(lipoyl)lysine + 2-Methyl-1-hydroxybutyl-ThPP => [Dihydrolipoyllysine-residue (2-methylpropanoyl)transferase] S-(2-methylbutanoyl)dihydrolipoyllysine + Thiamin diphosphate. 2-Methyl-1-hydroxybutyl-ThPP + Enzyme N6-(lipoyl)lysine <=> [Dihydrolipoyllysine-residue (2-methylpropanoyl)transferase] S-(2-methylbutanoyl)dihydrolipoyllysine + Thiamin diphosphate (R07604, EC 1.2.4.4). Catalysed by 2-oxoisovalerate dehydrogenase E1 component subunit alpha: Rhola_00013820; 2-oxoisovalerate dehydrogenase E1 component subunit beta: Rhola_00013810.
  [Dihydrolipoyllysine-residue (2-methylpropanoyl)transferase] S-(2-methylbutanoyl)dihydrolipoyllysine => (S)-2-Methylbutanoyl-CoA + Enzyme N6-(dihydrolipoyl)lysine. (S)-2-Methylbutanoyl-CoA + Enzyme N6-(dihydrolipoyl)lysine <=> CoA + [Dihydrolipoyllysine-residue (2-methylpropanoyl)transferase] S-(2-methylbutanoyl)dihydrolipoyllysine (R03174, EC 2.3.1.168). Catalysed by 2-oxoisovalerate dehydrogenase E2 component (dihydrolipoyl transacylase): Rhola_00013800.
  2-Methylacetoacetyl-CoA => Propanoyl-CoA + Acetyl-CoA. Propanoyl-CoA + Acetyl-CoA <=> CoA + 2-Methylacetoacetyl-CoA (R00927, EC 2.3.1.16). Catalysed by acetyl-CoA acyltransferase: Rhola_00013190.
  Acetyl-CoA <=> Acetoacetyl-CoA. 2 Acetyl-CoA <=> CoA + Acetoacetyl-CoA (R00238, EC 2.3.1.16). Catalysed by acetyl-CoA acyltransferase: Rhola_00013190.
  [Dihydrolipoyllysine-residue (2-methylpropanoyl)transferase] S-(2-methylpropanoyl)dihydrolipoyllysine => 2-Methylpropanoyl-CoA + Enzyme N6-(dihydrolipoyl)lysine. 2-Methylpropanoyl-CoA + Enzyme N6-(dihydrolipoyl)lysine <=> CoA + [Dihydrolipoyllysine-residue (2-methylpropanoyl)transferase] S-(2-methylpropanoyl)dihydrolipoyllysine (R02662, EC 2.3.1.168). Catalysed by 2-oxoisovalerate dehydrogenase E2 component (dihydrolipoyl transacylase): Rhola_00013800.
  L-Valine <=> 3-Methyl-2-oxobutanoic acid. L-Valine + 2-Oxoglutarate <=> 3-Methyl-2-oxobutanoic acid + L-Glutamate (R01214, EC 2.6.1.42). Catalysed by branched-chain amino acid aminotransferase: Rhola_00010760.
  2-Methyl-3-oxopropanoate => Propanoyl-CoA. 2-Methyl-3-oxopropanoate + CoA + NAD+ <=> Propanoyl-CoA + CO2 + NADH + H+ (R00922, EC 1.2.1.27). Catalysed by malonate-semialdehyde dehydrogenase (acetylating) / methylmalonate-semialdehyde dehydrogenase: Rhola_00009670.
  L-Isoleucine <=> (S)-3-Methyl-2-oxopentanoic acid. L-Isoleucine + 2-Oxoglutarate <=> (S)-3-Methyl-2-oxopentanoic acid + L-Glutamate (R02199, EC 2.6.1.42). Catalysed by branched-chain amino acid aminotransferase: Rhola_00010760.
  L-3-Aminoisobutanoate <=> (S)-Methylmalonate semialdehyde. L-3-Aminoisobutanoate + 2-Oxoglutarate <=> (S)-Methylmalonate semialdehyde + L-Glutamate (R04188, EC 2.6.1.22). Catalysed by 4-aminobutyrate aminotransferase / (S)-3-amino-2-methylpropionate transaminase / 5-aminovalerate transaminase: Rhola_00004410.
